# Chlorocyclohexane and chlorobenzene degradation - Methylovorus glucosotrophus
KEGG pathway mei00361
Organism: Methylovorus glucosotrophus (Prokaryotes > Bacteria > Betaproteobacteria > Methylovorus)
Genes are placed on KEGG's reference pathway by orthology. The organism may not use every step.
Class: Metabolism > Xenobiotics biodegradation and metabolism

Reactions:
2,5-Dichloro-carboxymethylenebut-2-en-4-olide => 2,5-Dichloro-4-oxohex-2-enedioate. 2,5-Dichloro-carboxymethylenebut-2-en-4-olide + H2O <=> 2,5-Dichloro-4-oxohex-2-enedioate (R06835, EC 3.1.1.45). Catalysed by carboxymethylenebutenolidase: Msip34_2756.
cis-2-Chloro-4-carboxymethylenebut-2-en-1,4-olide => 2-Chloromaleylacetate. cis-2-Chloro-4-carboxymethylenebut-2-en-1,4-olide + H2O <=> 2-Chloromaleylacetate (R05511, EC 3.1.1.45). Catalysed by carboxymethylenebutenolidase: Msip34_2756.
trans-4-Carboxymethylenebut-2-en-4-olide => 2-Maleylacetate. trans-4-Carboxymethylenebut-2-en-4-olide + H2O <=> 2-Maleylacetate (R06838, EC 3.1.1.45). Catalysed by carboxymethylenebutenolidase: Msip34_2756.
cis-4-Carboxymethylenebut-2-en-4-olide => 2-Maleylacetate. cis-4-Carboxymethylenebut-2-en-4-olide + H2O <=> 2-Maleylacetate (R03893, EC 3.1.1.45). Catalysed by carboxymethylenebutenolidase: Msip34_2756.
Protoanemonin => cis-Acetylacrylate. Protoanemonin + H2O <=> cis-Acetylacrylate (R05510, EC 3.1.1.45). Catalysed by carboxymethylenebutenolidase: Msip34_2756.
2,3,5-Trichlorodienelactone => 2,3,5-Trichloromaleylacetate. 2,3,5-Trichlorodienelactone + H2O <=> 2,3,5-Trichloromaleylacetate (R09136, EC 3.1.1.45). Catalysed by carboxymethylenebutenolidase: Msip34_2756.
